Organism: Bifidobacterium dentium Bd1. Proteins placed by automatic annotation (unreviewed entries).

Sub-pathway: L-serine from 3-phospho-D-glycerate
Step 1 of 3: phosphoglycerate dehydrogenase (EC 1.1.1.95); 2-oxoglutarate reductase (EC 1.1.1.399). Genes: serA1 (BDP_1553, D2Q5D2)
  (2R)-3-phosphoglycerate + NAD(+) = 3-phosphooxypyruvate + NADH + H(+) [RHEA:12641]
  (R)-2-hydroxyglutarate + NAD(+) = 2-oxoglutarate + NADH + H(+) [RHEA:49612]
Step 2 of 3: phosphoserine transaminase (EC 2.6.1.52). Genes: BDP_0522 (D2Q8Q7)
  O-phospho-L-serine + 2-oxoglutarate = 3-phosphooxypyruvate + L-glutamate [RHEA:14329]
  4-(phosphooxy)-L-threonine + 2-oxoglutarate = (R)-3-hydroxy-2-oxo-4-phosphooxybutanoate + L-glutamate [RHEA:16573]
Step 3 of 3: phosphoserine phosphatase (EC 3.1.3.3). Genes: serB1 (BDP_0750, D2Q9C5)
  O-phospho-L-serine + H2O = L-serine + phosphate [RHEA:21208]
  O-phospho-D-serine + H2O = D-serine + phosphate [RHEA:24873]

Pathway: L-serine biosynthesis (amino-acid biosynthesis) in Bifidobacterium dentium Bd1.
